# RNA processing > mRNA silencing > miRNA pathway

Organism: Manihot esculenta
Source: MapMan bin assignment (MapMan store resource 540)

RNA processing > mRNA silencing > miRNA pathway > miRNA biogenesis (24):
LOC110603342, LOC110609028, LOC110611854, LOC110613486, LOC110613909, LOC110614312, LOC110614668, LOC110615179, LOC110615238, LOC110615528, LOC110615932, LOC110617394, LOC110617762, LOC110619339, LOC110620779, LOC110622158, LOC110622639, LOC110626261, LOC110626275, LOC110626331, LOC110626792, LOC122722410, manes.15g074500, manes.s021700

RNA processing > mRNA silencing > miRNA pathway > RNA-induced silencing complex (RISC) assembly and export (17):
LOC110609608 LOC110599610 LOC110626322 LOC110622147 LOC110599722 LOC110609280 LOC110601956 LOC110600267 LOC110599832 LOC110623806 LOC110602343 LOC110621778 LOC110630996 LOC110626463 LOC110613308 LOC110615717 LOC110612004

RNA processing > mRNA silencing > miRNA pathway > miRNA degradation (7):
LOC110614954, manes.18g085900, LOC110624115, LOC110620931, LOC110614314, LOC110614752, LOC110627879

Identifier: 16.5.2
Parent bin: RNA processing > mRNA silencing
Child terms with annotated genes: RNA processing > mRNA silencing > miRNA pathway > miRNA biogenesis (24); RNA processing > mRNA silencing > miRNA pathway > RNA-induced silencing complex (RISC) assembly and export (17); RNA processing > mRNA silencing > miRNA pathway > miRNA degradation (7)
